Phosphatidylglycerol biosynthesis in Probosciger aterrimus

Class: Phospholipid metabolism. Proteins placed by automatic annotation (unreviewed entries).

Sub-pathway: phosphatidylglycerol from CDP-diacylglycerol
Step 1 of 2: CDP-diacylglycerol--glycerol-3-phosphate 1-phosphatidyltransferase (EC 2.7.8.5). Genes: Pgs1 (PROATE_R01716, A0A7K5FGY7)
  a CDP-1,2-diacyl-sn-glycerol + sn-glycerol 3-phosphate = a 1,2-diacyl-sn-glycero-3-phospho-(1'-sn-glycero-3'-phosphate) + CMP + H(+) [RHEA:12593]
